Organism: Pluralibacter gergoviae. Proteins placed by automatic annotation (unreviewed entries).

Member: gamma-glutamyltransferase (EC 2.3.2.2); glutathione gamma-glutamate hydrolase (EC 3.4.19.13). Genes: ggt (ABW06_21105, A0A0F0VRC7)
  an N-terminal (5-L-glutamyl)-[peptide] + an alpha-amino acid = 5-L-glutamyl amino acid + an N-terminal L-alpha-aminoacyl-[peptide] [RHEA:23904]
  glutathione + H2O = L-cysteinylglycine + L-glutamate [RHEA:28807]
  an S-substituted glutathione + H2O = an S-substituted L-cysteinylglycine + L-glutamate [RHEA:59468]
Member: glutathione gamma-glutamate hydrolase (EC 3.4.19.13); gamma-glutamyltransferase (EC 2.3.2.2). Genes: ABW06_22890 (A0A0J5NS46)
  glutathione + H2O = L-cysteinylglycine + L-glutamate [RHEA:28807]
  an N-terminal (5-L-glutamyl)-[peptide] + an alpha-amino acid = 5-L-glutamyl amino acid + an N-terminal L-alpha-aminoacyl-[peptide] [RHEA:23904]
  an S-substituted glutathione + H2O = an S-substituted L-cysteinylglycine + L-glutamate [RHEA:59468]

Pathway: glutathione metabolism (sulfur metabolism) in Pluralibacter gergoviae.
